FMN biosynthesis in Fluviispira sanaruensis

Class: Cofactor biosynthesis. Proteins placed by automatic annotation (unreviewed entries).

Sub-pathway: FMN from riboflavin (ATP route)
Step 1 of 1: riboflavin kinase (EC 2.7.1.26); FAD synthase (EC 2.7.7.2). Genes: JCM31447_01480 (A0A4P2VGJ6)
  riboflavin + ATP = FMN + ADP + H(+) [RHEA:14357]
  FMN + ATP + H(+) = FAD + diphosphate [RHEA:17237]
